Menaquinone biosynthesis in Enterococcus cecorum DSM 20682 = ATCC 43198

Class: Quinol/quinone metabolism. Proteins placed by automatic annotation (unreviewed entries).

Member: o-succinylbenzoate--CoA ligase (EC 6.2.1.26). Genes: menE (OMO_01390, S1QYY6)
  2-succinylbenzoate + ATP + CoA = 2-succinylbenzoyl-CoA + AMP + diphosphate [RHEA:17009]
Member: 2-succinyl-5-enolpyruvyl-6-hydroxy-3-cyclohexene-1-carboxylic-acid synthase (EC 2.2.1.9). Genes: menD (OMO_01388, S1R138)
  isochorismate + 2-oxoglutarate + H(+) = 5-enolpyruvoyl-6-hydroxy-2-succinyl-cyclohex-3-ene-1-carboxylate + CO2 [RHEA:25593]
Member: 2-succinyl-6-hydroxy-2,4-cyclohexadiene-1-carboxylate synthase (EC 4.2.99.20). Genes: menH (OMO_01387, S1R807)
  5-enolpyruvoyl-6-hydroxy-2-succinyl-cyclohex-3-ene-1-carboxylate = (1R,6R)-6-hydroxy-2-succinyl-cyclohexa-2,4-diene-1-carboxylate + pyruvate [RHEA:25597]
Member: 1,4-dihydroxy-2-naphthoyl-CoA synthase (EC 4.1.3.36). Genes: menB (OMO_01391, S1RLX8)
  2-succinylbenzoyl-CoA + H(+) = 1,4-dihydroxy-2-naphthoyl-CoA + H2O [RHEA:26562]
Other members. Genes: OMO_02242 (S1QUH7), OMO_01509 (S1RLJ4), OMO_01386 (S1RLY3)
